Cyanoamino acid metabolism - Yersinia pseudotuberculosis IP 31758 (serotype O:1b)
KEGG pathway ypi00460
Organism: Yersinia pseudotuberculosis IP 31758 (serotype O:1b) (Prokaryotes > Bacteria > Enterobacteria > Yersinia)
Derived from the reference map by orthology, which does not show that the pathway is active here.
Class: Metabolism > Metabolism of other amino acids

Reactions
* L-Aspartate => L-Asparagine. ATP + L-Aspartate + Ammonia <=> AMP + Diphosphate + L-Asparagine (R00483, EC 6.3.1.1). Catalysed by aspartate--ammonia ligase: asnA (YpsIP31758_0003).
* L-Asparagine => L-Aspartate. L-Asparagine + H2O <=> L-Aspartate + Ammonia (R00485, EC 3.5.1.1). Catalysed by L-asparaginase: ansA (YpsIP31758_1983), ansB (YpsIP31758_2586).
* 3-Cyano-L-alanine => gamma-Glutamyl-beta-cyanoalanine. 3-Cyano-L-alanine + L-Glutamate <=> gamma-Glutamyl-beta-cyanoalanine + H2O (R03970, EC 2.3.2.2). Catalysed by gamma-glutamyltranspeptidase / glutathione hydrolase: ggt (YpsIP31758_3128).
* 3-Aminopropiononitrile => gamma-Glutamyl-beta-aminopropiononitrile. 3-Aminopropiononitrile + L-Glutamate <=> gamma-Glutamyl-beta-aminopropiononitrile + H2O (R03971, EC 2.3.2.2). Catalysed by gamma-glutamyltranspeptidase / glutathione hydrolase: ggt.
* Dhurrin => (S)-4-Hydroxymandelonitrile. Dhurrin + H2O <=> (S)-4-Hydroxymandelonitrile + beta-D-Glucose (R10035, EC 3.2.1.21). Catalysed by beta-glucosidase: YpsIP31758_0532, YpsIP31758_2994.
* Glycine <=> L-Serine. 5,10-Methylenetetrahydrofolate + Glycine + H2O <=> Tetrahydrofolate + L-Serine (R00945, EC 2.1.2.1). Catalysed by glycine hydroxymethyltransferase: glyA (YpsIP31758_1158).
* Prunasin => Mandelonitrile. Prunasin + H2O <=> Mandelonitrile + D-Glucose (R02558, EC 3.2.1.21). Catalysed by beta-glucosidase: YpsIP31758_0532, YpsIP31758_2994.
* Amygdalin => Prunasin. Prunasin + D-Glucose <=> Amygdalin + H2O (R02985, EC 3.2.1.21). Catalysed by beta-glucosidase: YpsIP31758_0532, YpsIP31758_2994.
* Lotaustralin => (2R)-2-Hydroxy-2-methylbutanenitrile. Lotaustralin + H2O <=> (2R)-2-Hydroxy-2-methylbutanenitrile + beta-D-Glucose (R10039, EC 3.2.1.21). Catalysed by beta-glucosidase: YpsIP31758_0532, YpsIP31758_2994.
* Linamarin => Acetone cyanohydrin. Linamarin + H2O <=> Acetone cyanohydrin + beta-D-Glucose (R10040, EC 3.2.1.21). Catalysed by beta-glucosidase: YpsIP31758_0532, YpsIP31758_2994.
